Riboflavin/FAD biosynthesis in Selenomonas ruminantium sub lactilytica TAM6421

Genome GCF_000284095.1 (Negativicutes); 7 of 12 orthologous groups present.

- ribA, GTP cyclohydrolase II (COG0807; EC 3.5.4.25): SELR_RS05095 (WP_014424132.1, 403 aa)
  GTP + 4 H2O = 2,5-diamino-6-hydroxy-4-(5-phosphoribosylamino)-pyrimidine + formate + 2 phosphate + 3 H(+)
- RibD1, Diaminohydroxyphosphoribosylaminopyrimidine deaminase (COG0117; EC 3.5.4.26): SELR_RS05085 (WP_041914274.1, 366 aa)
  2,5-diamino-6-hydroxy-4-(5-phosphoribosylamino)-pyrimidine + H2O + H(+) = 5-amino-6-(5-phospho-D-ribosylamino)uracil + NH4(+)
- RibD2, 5-amino-6-(5-phosphoribosylamino)uracil reductase (COG1985; EC 1.1.1.193): SELR_RS05085 (WP_041914274.1, 366 aa)
  5-amino-6-(5-phospho-D-ribitylamino)uracil + NADP(+) = 5-amino-6-(5-phospho-D-ribosylamino)uracil + NADPH + H(+)
- RibB, 3,4-dihydroxy-2-butanone 4-phosphate synthase (COG0108; EC 4.1.99.12): SELR_RS05095 (WP_014424132.1, 403 aa)
  D-ribulose 5-phosphate = (2S)-2-hydroxy-3-oxobutyl phosphate + formate + H(+)
- RibE, 6,7-dimethyl-8-ribityllumazine synthase (COG0054; EC 2.5.1.78): SELR_RS05100 (WP_014424133.1, 155 aa)
  (2S)-2-hydroxy-3-oxobutyl phosphate + 5-amino-6-(D-ribitylamino)uracil = 6,7-dimethyl-8-(1-D-ribityl)lumazine + phosphate + 2 H2O + H(+)
- RibC, Riboflavin synthase (COG0307; EC 2.5.1.9): SELR_RS05090 (WP_014424131.1, 210 aa)
  2 6,7-dimethyl-8-(1-D-ribityl)lumazine + H(+) = 5-amino-6-(D-ribitylamino)uracil + riboflavin
- RibF1, FAD synthase (COG0196; EC 2.7.7.2): SELR_RS08210 (WP_014424753.1, 307 aa)
  FMN + ATP + H(+) = FAD + diphosphate
Not found in this genome: gch3 (COG2429), ArfB (COG1402), RibCA (COG1731), RifK (COG1339), RibL (COG0615)
